Lipoprotein biosynthesis (diacylglyceryl transfer) in Sinorhizobium fredii NGR234

Class: Protein modification. Proteins placed by automatic annotation (unreviewed entries).

Member: phosphatidylglycerol--prolipoprotein diacylglyceryl transferase (EC 2.5.1.145). Genes: lgt (NGR_c22920, C3MFJ4)
  L-cysteinyl-[prolipoprotein] + a 1,2-diacyl-sn-glycero-3-phospho-(1'-sn-glycerol) = an S-1,2-diacyl-sn-glyceryl-L-cysteinyl-[prolipoprotein] + sn-glycerol 1-phosphate + H(+) [RHEA:56712]
